Organism: Ovis aries

Receptors in cell-cell communication lists:
- [this ligand]: listed by ConnectomeDB2025; inferred from the human pair; PMID 18227064
- PTPRD: listed by ConnectomeDB2025; inferred from the human pair; PMID 27225731
- PTPRF: listed by ConnectomeDB2025; inferred from the human pair; PMID 27225731
- PTPRS: listed by ConnectomeDB2025; inferred from the human pair; PMID 27225731

Ligand: LRFN5